# beta-Alanine metabolism - Mycobacterium mantenii
KEGG pathway mman00410
Organism: Mycobacterium mantenii (Prokaryotes > Bacteria > Actinomycetota > Mycobacterium)
Genes are placed on KEGG's reference pathway by orthology. The organism may not use every step.
Class: Metabolism > Metabolism of other amino acids

Reactions:
  Propanoyl-CoA <=> Propenoyl-CoA. Propanoyl-CoA + Oxygen <=> Propenoyl-CoA + Hydrogen peroxide (R12356, EC 1.3.3.6). Catalysed by acyl-CoA oxidase: MMAN_20000.
  Propenoyl-CoA <=> 3-Hydroxypropionyl-CoA. 3-Hydroxypropionyl-CoA <=> Propenoyl-CoA + H2O (R03045, EC 4.2.1.17). Catalysed by enoyl-CoA hydratase: echA17 (MMAN_00530), echA12 (MMAN_07070), echA14 (MMAN_24200), echA8 (MMAN_54270); 3-hydroxyacyl-CoA dehydrogenase / enoyl-CoA hydratase / 3-hydroxybutyryl-CoA epimerase: MMAN_51450.
  3-Oxopropanoate => Acetyl-CoA. 3-Oxopropanoate + CoA + NAD+ <=> Acetyl-CoA + CO2 + NADH + H+ (R00705, EC 1.2.1.18, 1.2.1.27). Catalysed by malonate-semialdehyde dehydrogenase (acetylating) / methylmalonate-semialdehyde dehydrogenase: mmsA (MMAN_31210).
  3-Oxopropanoate => Acetyl-CoA. 3-Oxopropanoate + CoA + NADP+ <=> Acetyl-CoA + CO2 + NADPH + H+ (R00706, EC 1.2.1.18). Catalysed by malonate-semialdehyde dehydrogenase (acetylating) / methylmalonate-semialdehyde dehydrogenase: mmsA.
  beta-Alanine <=> 3-Oxopropanoate. beta-Alanine + 2-Oxoglutarate <=> 3-Oxopropanoate + L-Glutamate (R00908, EC 2.6.1.19). Catalysed by 4-aminobutyrate aminotransferase / (S)-3-amino-2-methylpropionate transaminase / 5-aminovalerate transaminase: gabT (MMAN_05400).
  beta-Alanine => Pantothenate. ATP + (R)-Pantoate + beta-Alanine <=> AMP + Diphosphate + Pantothenate (R02473, EC 6.3.2.1). Catalysed by pantoate--beta-alanine ligase: panC (MMAN_47530).
  L-Aspartate => beta-Alanine. L-Aspartate <=> beta-Alanine + CO2 (R00489, EC 4.1.1.11, 4.1.1.15). Catalysed by aspartate 1-decarboxylase: panD (MMAN_47540); glutamate decarboxylase: gadB (MMAN_30760).
  3-Aminopropanal => beta-Alanine. 3-Aminopropanal + NAD+ + H2O <=> beta-Alanine + NADH + H+ (R00904, EC 1.2.1.3). Catalysed by aldehyde dehydrogenase (NAD+): MMAN_21200, aldH (MMAN_22970), MMAN_24570, MMAN_27540, MMAN_28190, MMAN_36710, MMAN_37840, MMAN_38500, MMAN_41550, MMAN_43130, aldA (MMAN_49040), MMAN_51100.
  4-Aminobutyraldehyde => 4-Aminobutanoate. 4-Aminobutyraldehyde + NAD+ + H2O <=> 4-Aminobutanoate + NADH + H+ (R02549, EC 1.2.1.3). Catalysed by aldehyde dehydrogenase (NAD+): MMAN_21200, aldH, MMAN_24570, MMAN_27540, MMAN_28190, MMAN_36710, MMAN_37840, MMAN_38500, MMAN_41550, MMAN_43130, aldA, MMAN_51100.
